(R)-mevalonate biosynthesis in Halarchaeum grantii

Class: Metabolic intermediate biosynthesis. Proteins placed by automatic annotation (unreviewed entries).

Sub-pathway: (R)-mevalonate from acetyl-CoA
Step 3 of 3: hydroxymethylglutaryl-CoA reductase (NADPH) (EC 1.1.1.34). Genes: GCM10009037_08420 (A0A830F7J6)
  (R)-mevalonate + 2 NADP(+) + CoA = (3S)-3-hydroxy-3-methylglutaryl-CoA + 2 NADPH + 2 H(+) [RHEA:15989]
